Organism: Zostera marina
Source: MapMan bin assignment (PLAZA 5.0)

Subunit beta (3):
Zosma06g28170, Zosma06g28150, Zosma06g28160

Subunit gamma (2):
Zosma04g03130, Zosma06g02520

Subunit delta (2):
Zosma03g17550, Zosma03g18220

Subunit zeta (3):
Zosma01g25000, Zosma05g22450, Zosma06g14750

MapMan bin: Vesicle trafficking > Golgi-ER retrograde trafficking > Coat protein I (COPI) coatomer machinery > coat protein complex > cargo adaptor F-subcomplex
Identifier: 22.2.1.1.4
Parent bin: Vesicle trafficking > Golgi-ER retrograde trafficking > Coat protein I (COPI) coatomer machinery > coat protein complex
Child terms with annotated genes: Vesicle trafficking > Golgi-ER retrograde trafficking > Coat protein I (COPI) coatomer machinery > coat protein complex > cargo adaptor F-subcomplex > subunit beta (3); Vesicle trafficking > Golgi-ER retrograde trafficking > Coat protein I (COPI) coatomer machinery > coat protein complex > cargo adaptor F-subcomplex > subunit gamma (2); Vesicle trafficking > Golgi-ER retrograde trafficking > Coat protein I (COPI) coatomer machinery > coat protein complex > cargo adaptor F-subcomplex > subunit delta (2); Vesicle trafficking > Golgi-ER retrograde trafficking > Coat protein I (COPI) coatomer machinery > coat protein complex > cargo adaptor F-subcomplex > subunit zeta (3)
